One subsystem of EMBL GEMs Chryseobacterium koreense CCUG 49689, a genome-scale metabolic model of Chryseobacterium koreense CCUG 49689: 4 reactions and 3 genes.
The model file names no subsystems; reactions are grouped by the subsystem or pathway that their identifiers have in BiGG, VMH, KEGG or MetaCyc, so a group may be only a fragment of its pathway.

1. Acetyl-CoA synthetase, EC 6.2.1.1
   Acetate + ATP + Coenzyme A → Acetyl-CoA + AMP + Diphosphate  (cytosol)
   Genes: WP_048499816.1

2. (S)-Malate:(acceptor) oxidoreductase, EC 1.1.5.4
   Flavin adenine dinucleotide oxidized + L-Malate → Flavin adenine dinucleotide reduced + Oxaloacetate  (cytosol)
   Genes: WP_048499837.1

3. D-Lactaldehyde NAD+ oxidoreductase (glutathione-formylating)
   Reduced glutathione + D-Lactaldehyde + Nicotinamide adenine dinucleotide ⇌ H+ + (R)-S-Lactoylglutathione + Nicotinamide adenine dinucleotide - reduced  (cytosol)
   Genes: WP_048498199.1

4. D-lactate dehydrogenase, EC 1.1.1.28
   D-Lactate + Nicotinamide adenine dinucleotide ⇌ H+ + Nicotinamide adenine dinucleotide - reduced + Pyruvate  (cytosol)

Subsystem: Pyruvate metabolism